Regulon: Manes.01G007600 targets
Species: Manihot esculenta
Database: PlantRegMap
Method: promoter scan with the factor's binding motif, no further support

Genes with the motif in their promoter (374):
Manes.01G000200, Manes.01G002400, Manes.01G014200, Manes.01G021500, Manes.01G035600, Manes.01G047800, Manes.01G048500, Manes.01G069300, Manes.01G070200, Manes.01G071200, Manes.01G077500, Manes.01G095200, Manes.01G096900, Manes.01G099400, Manes.01G103400, Manes.01G105600, Manes.01G106600, Manes.01G111000, Manes.01G114300, Manes.01G117200, Manes.01G121300, Manes.01G127700, Manes.01G130700, Manes.01G131700, Manes.01G134700,
Manes.01G141200, Manes.01G153200, Manes.01G154700, Manes.01G158200, Manes.01G160300, Manes.01G162200, Manes.01G163100, Manes.01G183100, Manes.01G185000, Manes.01G187600, Manes.01G196800, Manes.01G225500, Manes.01G233500, Manes.01G256400, Manes.01G257500, Manes.01G257600, Manes.01G261000, Manes.01G261700, Manes.02G003400, Manes.02G013100, Manes.02G022900, Manes.02G025400, Manes.02G029000, Manes.02G039200, Manes.02G039300,
Manes.02G040100, Manes.02G060300, Manes.02G064200, Manes.02G072000, Manes.02G079100, Manes.02G080900, Manes.02G084500, Manes.02G087600, Manes.02G088600, Manes.02G094000, Manes.02G094100, Manes.02G106900, Manes.02G108200, Manes.02G111400, Manes.02G118300, Manes.02G128400, Manes.02G141100, Manes.02G154800, Manes.02G160300, Manes.02G160900, Manes.02G166400, Manes.02G187500, Manes.02G191900, Manes.02G209000, Manes.02G214700,
Manes.02G215400, Manes.03G008500, Manes.03G010600, Manes.03G019800, Manes.03G026100, Manes.03G026200, Manes.03G026800, Manes.03G030200, Manes.03G034200, Manes.03G038600, Manes.03G039300, Manes.03G046800, Manes.03G067800, Manes.03G090900, Manes.03G095800, Manes.03G104300, Manes.03G138700, Manes.03G147100, Manes.03G150200, Manes.03G172900, Manes.03G176300, Manes.03G183100, Manes.04G006500, Manes.04G013100, Manes.04G015200,
Manes.04G033200, Manes.04G053400, Manes.04G058800, Manes.04G064600, Manes.04G066200, Manes.04G073800, Manes.04G075700, Manes.04G107800, Manes.04G120600, Manes.04G132600, Manes.04G137000, Manes.04G152300, Manes.05G009300, Manes.05G038800, Manes.05G039800, Manes.05G041000, Manes.05G043500, Manes.05G066400, Manes.05G080400, Manes.05G095400, Manes.05G104200, Manes.05G132100, Manes.05G155500, Manes.05G157100, Manes.05G159100,
Manes.05G163300, Manes.05G163900, Manes.05G168900, Manes.05G175100, Manes.05G191400, Manes.05G196300, Manes.06G001900, Manes.06G029600, Manes.06G035300, Manes.06G068100, Manes.06G071700, Manes.06G073400, Manes.06G094400, Manes.06G097800, Manes.06G118700, Manes.06G127800, Manes.06G142200, Manes.06G152600, Manes.06G158800, Manes.06G159300, Manes.06G166500, Manes.06G166600, Manes.06G168400, Manes.06G169400, Manes.06G176700,
Manes.07G005900, Manes.07G006300, Manes.07G018400, Manes.07G022100, Manes.07G037300, Manes.07G037700, Manes.07G043800, Manes.07G044300, Manes.07G044700, Manes.07G045000, Manes.07G045400, Manes.07G046700, Manes.07G060800, Manes.07G062700, Manes.07G074700, Manes.07G078700, Manes.07G086200, Manes.07G091900, Manes.07G103800, Manes.07G108100, Manes.07G113600, Manes.07G122500, Manes.08G001000, Manes.08G007500, Manes.08G012900,
Manes.08G015800, Manes.08G020600, Manes.08G024800, Manes.08G033500, Manes.08G043000, Manes.08G045800, Manes.08G051800, Manes.08G055200, Manes.08G059600, Manes.08G084900, Manes.08G088200, Manes.08G088700, Manes.08G097300, Manes.08G097400, Manes.08G104800, Manes.08G106600, Manes.08G111600, Manes.08G112300, Manes.08G116100, Manes.08G123600, Manes.08G126000, Manes.08G140100, Manes.08G141100, Manes.09G000100, Manes.09G005600,
Manes.09G018300, Manes.09G019400, Manes.09G034400, Manes.09G062200, Manes.09G072000, Manes.09G097000, Manes.09G103300, Manes.09G132200, Manes.09G139500, Manes.09G140700, Manes.09G161000, Manes.09G161100, Manes.09G179600, Manes.10G010700, Manes.10G012400, Manes.10G021200, Manes.10G024800, Manes.10G025200, Manes.10G029600, Manes.10G080100, Manes.10G082900, Manes.10G087000, Manes.10G091300, Manes.10G095500, Manes.10G096800,
Manes.10G101900, Manes.10G111700, Manes.10G112700, Manes.10G132200, Manes.10G132600, Manes.11G004900, Manes.11G036100, Manes.11G062400, Manes.11G075800, Manes.11G076400, Manes.11G085600, Manes.11G101000, Manes.11G102600, Manes.11G121300, Manes.11G139700, Manes.11G142600, Manes.11G146100, Manes.11G149800, Manes.11G154500, Manes.12G009200, Manes.12G017300, Manes.12G024000, Manes.12G029700, Manes.12G038700, Manes.12G047300,
Manes.12G061500, Manes.12G074000, Manes.12G087300, Manes.12G088800, Manes.12G123000, Manes.12G123100, Manes.12G124500, Manes.12G130300, Manes.12G130400, Manes.12G133300, Manes.12G136900, Manes.12G157900, Manes.13G013400, Manes.13G046800, Manes.13G046900, Manes.13G049300, Manes.13G049400, Manes.13G049800, Manes.13G068900, Manes.13G093200, Manes.13G113200, Manes.13G119800, Manes.13G126000, Manes.13G130700, Manes.13G132500,
Manes.13G153300, Manes.14G022700, Manes.14G023800, Manes.14G038900, Manes.14G040100, Manes.14G048100, Manes.14G068800, Manes.14G072300, Manes.14G076700, Manes.14G091700, Manes.14G105200, Manes.14G111400, Manes.14G117100, Manes.14G124000, Manes.14G131300, Manes.14G160300, Manes.14G160500, Manes.14G162500, Manes.14G163600, Manes.15G014800, Manes.15G015800, Manes.15G018500, Manes.15G028000, Manes.15G049400, Manes.15G063800,
Manes.15G067900, Manes.15G111500, Manes.15G118800, Manes.15G124400, Manes.15G132600, Manes.15G135200, Manes.15G144400, Manes.15G157600, Manes.15G171300, Manes.15G186900, Manes.15G187500, Manes.16G001500, Manes.16G019100, Manes.16G024500, Manes.16G025400, Manes.16G026200, Manes.16G030500, Manes.16G042000, Manes.16G043100, Manes.16G052600, Manes.16G054600, Manes.16G059000, Manes.16G079200, Manes.16G100100, Manes.16G101800,
Manes.16G104100, Manes.16G114300, Manes.16G118400, Manes.16G118500, Manes.16G129900, Manes.16G136100, Manes.16G136300, Manes.17G004100, Manes.17G006300, Manes.17G028200, Manes.17G033400, Manes.17G040200, Manes.17G052300, Manes.17G066500, Manes.17G071500, Manes.17G084300, Manes.17G085600, Manes.17G090900, Manes.17G092900, Manes.17G093000, Manes.17G093100, Manes.17G094200, Manes.17G097100, Manes.17G097400, Manes.17G102700,
Manes.17G103100, Manes.17G106200, Manes.17G109900, Manes.17G118900, Manes.18G007300, Manes.18G012200, Manes.18G012500, Manes.18G038000, Manes.18G038100, Manes.18G042900, Manes.18G048600, Manes.18G052200, Manes.18G074100, Manes.18G114900, Manes.18G115300, Manes.18G115500, Manes.18G121900, Manes.18G123100, Manes.18G127300, Manes.18G141400, Manes.S030700, Manes.S039900, Manes.S062400, Manes.S091400
